# Aminoacyl-tRNA biosynthesis - Candidatus Tremblaya princeps PCVAL
KEGG pathway tpq00970
Organism: Candidatus Tremblaya princeps PCVAL (Prokaryotes > Bacteria > Betaproteobacteria > Tremblayella)
The steps and any description are KEGG's general ones. This genome's genes are matched to them by orthology.
Only part of this genome's gene assignments is listed here.
Class: Genetic Information Processing > Translation

## Genes
* trnA (TCP_059): tRNA Ala [K14218]
* trnE (TCP_056): tRNA Glu [K14224]
* TCP_038: tRNA His [K14226]
* trnI (TCP_051): tRNA Ile [K14227]
* trnK (TCP_060): tRNA Lys [K14229]
* trnK (TCP_077): tRNA Lys [K14229]
* trnM (TCP_071): tRNA Met [K14230]
* trnS (TCP_019): tRNA Ser [K14233]
* trnW (TCP_020): tRNA Val [K14237]
